A KEGG organism pathway
Organism: Acetoanaerobium sticklandii (Prokaryotes > Bacteria > Clostridia > Acetoanaerobium)
Genes are placed on KEGG's reference pathway by orthology. The organism may not use every step.

## Reactions
* L-Asparagine => L-Aspartate. L-Asparagine + H2O <=> L-Aspartate + Ammonia (R00485, EC 3.5.1.1). Catalysed by L-asparaginase: ansA (CLOST_1447).
* Glycine <=> L-Serine. 5,10-Methylenetetrahydrofolate + Glycine + H2O <=> Tetrahydrofolate + L-Serine (R00945, EC 2.1.2.1). Catalysed by glycine hydroxymethyltransferase: glyA (CLOST_0418), glyA (CLOST_1296).

## Compounds on the reference map, across all species
Ammonia; Glycine; L-Aspartate; L-Serine; L-Phenylalanine; L-Tyrosine; L-Cysteine; L-Asparagine; L-Valine; Glutamate; L-Isoleucine; Formamide; Mandelonitrile; Prunasin; Hydrogen cyanide; Alanine; Linamarin; 3-Cyano-L-alanine; Acetone cyanohydrin; N-Hydroxy-L-tyrosine; (E)-2-Methylpropanal oxime; (S)-4-Hydroxymandelonitrile; (E)-4-Hydroxyphenylacetaldoxime; Dhurrin; 3-Aminopropiononitrile; gamma-Glutamyl-beta-cyanoalanine; alpha-Aminopropiononitrile; gamma-Amino-gamma-cyanobutanoate; gamma-Glutamyl-beta-aminopropiononitrile; Amygdalin; Lotaustralin; N,N-Dihydroxy-L-tyrosine; Phenylacetonitrile; (Z)-Phenylacetaldehyde oxime; (2R)-2-Hydroxy-2-methylbutanenitrile; (E)-2-Methylbutanal oxime; N-Hydroxy-L-phenylalanine; (E)-Phenylacetaldoxime; N,N-Dihydroxy-L-phenylalanine; N-Hydroxy-L-isoleucine; N,N-Dihydroxy-L-isoleucine; (Z)-2-Methylbutanal oxime; N-Hydroxy-L-valine; N,N-Dihydroxy-L-valine; (Z)-2-Methylpropanal oxime

The pathway described above: Cyanoamino acid metabolism - Acetoanaerobium sticklandii
KEGG pathway cst00460
Class: Metabolism > Metabolism of other amino acids

## Related pathways
* Alanine, aspartate and glutamate metabolism; Glycine, serine and threonine metabolism; Cysteine and methionine metabolism; Valine, leucine and isoleucine biosynthesis; Tyrosine metabolism; Phenylalanine metabolism; Selenocompound metabolism; D-Amino acid metabolism; Glutathione metabolism; Nitrogen metabolism
